EMBL GEMs Mycobacterium lentiflavum CSUR P1491: Lipopolysaccharide Biosynthesis / Recycling
Organism: Mycobacterium lentiflavum CSUR P1491
4 reactions.
The model file names no subsystems; reactions are grouped by the subsystem or pathway that their identifiers have in BiGG, VMH, KEGG or MetaCyc, so a group may be only a fragment of its pathway.

1. Galactosyltransferase LPS O antigen biosynthesis
   Undecaprenyl phosphate + UDPgalactose => UMP + Undecaprenyl-diphosphate-galactose  (cytosol)

2. Rhamnosyl transferase LPS O antigen biosynthesis
   DTDP-L-rhamnose + Undecaprenyl-diphosphate-galactose => DTDP + H+ + Undecaprenyl-diphosphate-galactose-rhamnose  (cytosol)

3. Mannosyl transferase LPS O antigen biosynthesis
   GDP-D-mannose + Undecaprenyl-diphosphate-galactose-rhamnose => GDP + H+ + Undecaprenyl-diphosphate-galactose-rhamnose-mannose  (cytosol)

4. Abequosyl transferase LPS O antigen biosynthesis
   Undecaprenyl-diphosphate-galactose-rhamnose-mannose + CDP-abequose => CDP + H+ + Undecaprenyl diphosphate galactose-rhamnose-mannose-abequose  (cytosol)